7,8-dihydroneopterin triphosphate biosynthesis in Thioalkalivibrio halophilus

Class: Cofactor biosynthesis. Proteins placed by automatic annotation (unreviewed entries).

Sub-pathway: 7,8-dihydroneopterin triphosphate from GTP
Step 1 of 1: GTP cyclohydrolase I (EC 3.5.4.16). Genes: folE (B1A74_05410, A0A1V2ZZK4)
  GTP + H2O = 7,8-dihydroneopterin 3'-triphosphate + formate + H(+) [RHEA:17473]
